# DNA replication - Bifidobacterium scardovii
KEGG pathway bsca03030
Organism: Bifidobacterium scardovii (Prokaryotes > Bacteria > Actinomycetota > Bifidobacterium)
Genes are placed on KEGG's reference pathway by orthology. The organism may not use every step.
Class: Genetic Information Processing > Replication and repair

Genes:
  BBSC_0820: putative exonuclease [K02342; EC 2.7.7.7]
  BBSC_1531: putative exonuclease [K02342; EC 2.7.7.7]
  BBSC_1879: DNA polymerase III alpha subunit [K02337; EC 2.7.7.7]
  BBSC_2333: DNA polymerase III gamma and tau subunits [K02343; EC 2.7.7.7]
  BBSC_2297: DNA polymerase III delta' subunit [K02341; EC 2.7.7.7]
  BBSC_1549: conserved hypothetical protein [K02340; EC 2.7.7.7]
  BBSC_0002: DNA polymerase III beta subunit [K02338; EC 2.7.7.7]
  BBSC_0225: replicative DNA helicase [K02314; EC 5.6.2.3]
  BBSC_0725: DNA primase [K02316; EC 2.7.7.101]
  BBSC_0664: conserved hypothetical protein [K03111]
  BBSC_0248: single-strand DNA-binding protein [K03111]
  BBSC_0399: conserved hypothetical protein [K03111]
  BBSC_1515: putative truncated single-strand DNA-binding protein [K03111]
  BBSC_0568: ribonuclease H [K03469; EC 3.1.26.4]
  BBSC_2144: ribonuclease HII [K03470; EC 3.1.26.4]
  BBSC_1063: NAD-dependent DNA ligase LigA [K01972; EC 6.5.1.2]
